Ethanolamine degradation in Paenibacillus pectinilyticus

Class: Amine and polyamine degradation. Proteins placed by automatic annotation (unreviewed entries).

Member: ethanolamine ammonia-lyase (EC 4.3.1.7). Genes: eutC (A8709_08770, A0A1C1A809), eutB (A8709_08775, A0A1C1A822)
  ethanolamine = acetaldehyde + NH4(+) [RHEA:15313]
